Pathway: Proteasome - Otolemur garnettii (small-eared galago)
KEGG pathway oga03050
Organism: Otolemur garnettii (small-eared galago) (Eukaryotes > Animals > Mammals > Primates)
Derived from the reference map by orthology, which does not show that the pathway is active here.
Class: Genetic Information Processing > Folding, sorting and degradation

The proteasome is a protein-destroying apparatus involved in many essential cellular functions, such as regulation of cell cycle, cell differentiation, signal transduction pathways, antigen processing for appropriate immune responses, stress signaling, inflammatory responses, and apoptosis. It is capable of degrading a variety of cellular proteins in a rapid and timely fashion and most substrate proteins are modified by ubiquitin before their degradation by the proteasome. The proteasome is a large protein complex consisting of a proteolytic core called the 20S particle and ancillary factors that regulate its activity in various ways. The most common form is the 26S proteasome containing one 20S core particle and two 19S regulatory particles that enable the proteasome to degrade ubiquitinated proteins by an ATP-dependent mechanism. Another form is the immunoproteasome containing two 11S regulatory particles, PA28 alpha and PA28 beta, which are induced by interferon gamma under the conditions of intensified immune response. Other regulatory particles include PA28 gamma and PA200. Although PA28 gamma also belongs to a family of activators of the 20S proteasome, it is localized within the nucleus and forms a homoheptamer. PA28 gamma has been implicated in the regulation of cell cycle progression and apoptosis. PA200 has been identified as a large nuclear protein that stimulates proteasomal hydrolysis of peptides.

Genes:
* PSMD3 (100952064): 26S proteasome non-ATPase regulatory subunit 3 [K03033]
* PSMD9 (100961345): 26S proteasome non-ATPase regulatory subunit 9 isoform X1 [K06693]
* PSMD12 (100966239): 26S proteasome non-ATPase regulatory subunit 12 [K03035]
* PSMD11 (100950546): 26S proteasome non-ATPase regulatory subunit 11 [K03036]
* PSMD6 (100952591): 26S proteasome non-ATPase regulatory subunit 6 isoform X1 [K03037]
* 100955990: 26S proteasome non-ATPase regulatory subunit 7-like [K03038]
* PSMD7 (100951878): 26S proteasome non-ATPase regulatory subunit 7 [K03038]
* PSMD13 (100962652): 26S proteasome non-ATPase regulatory subunit 13 [K03039]
* PSMD14 (100941685): 26S proteasome non-ATPase regulatory subunit 14 [K03030]
* PSMD8 (100960187): 26S proteasome non-ATPase regulatory subunit 8 [K03031]
* SEM1 (100961050): 26S proteasome complex subunit SEM1 [K10881]
* PSMD4 (100944351): 26S proteasome non-ATPase regulatory subunit 4 isoform X2 [K03029]
* PSMD2 (100945869): 26S proteasome non-ATPase regulatory subunit 2 [K03028]
* PSMD1 (100965008): LOW QUALITY PROTEIN: 26S proteasome non-ATPase regulatory subunit 1 [K03032]
* ADRM1 (100947028): proteasomal ubiquitin receptor ADRM1 [K06691]
* PSMC2 (100957481): 26S proteasome regulatory subunit 7 [K03061]
* 100944801: LOW QUALITY PROTEIN: 26S proteasome regulatory subunit 4-like [K03062]
* PSMC1 (100963717): LOW QUALITY PROTEIN: 26S proteasome regulatory subunit 4 [K03062]
* PSMC5 (100943523): 26S proteasome regulatory subunit 8 isoform X2 [K03066]
* PSMC6 (100963843): 26S proteasome regulatory subunit 10B [K03064]
* PSMC3 (100965975): 26S proteasome regulatory subunit 6A [K03065]
* PSMC4 (100961600): 26S proteasome regulatory subunit 6B [K03063]
* PSME1 (100943511): proteasome activator complex subunit 1 [K06696]
* PSME2 (100943831): proteasome activator complex subunit 2 [K06697]
* 100963968: proteasome activator complex subunit 2 [K06697]
* PSME3 (100951220): proteasome activator complex subunit 3 isoform X1 [K06698]
* PSME4 (100962044): proteasome activator complex subunit 4 [K06699]
* PSMA6 (100948313): proteasome subunit alpha type-6 [K02730; EC 3.4.25.1]
* PSMA2 (100948751): proteasome subunit alpha type-2 isoform X2 [K02726; EC 3.4.25.1]
* PSMA4 (100941101): proteasome subunit alpha type-4 [K02728; EC 3.4.25.1]
* PSMA8 (100952583): proteasome subunit alpha type-7-like isoform X1 [K02731; EC 3.4.25.1]
* PSMA7 (100945247): proteasome subunit alpha type-7 [K02731; EC 3.4.25.1]
* PSMA5 (100947299): proteasome subunit alpha type-5 [K02729; EC 3.4.25.1]
* PSMA1 (100960814): proteasome subunit alpha type-1 [K02725; EC 3.4.25.1]
* PSMA3 (100960922): proteasome subunit alpha type-3 [K02727; EC 3.4.25.1]
* PSMB6 (100956915): proteasome subunit beta type-6 [K02738; EC 3.4.25.1]
* PSMB7 (100943621): proteasome subunit beta type-7 [K02739; EC 3.4.25.1]
* 105886609: proteasome subunit beta type-3 [K02735; EC 3.4.25.1]
* PSMB3 (100941738): proteasome subunit beta type-3 [K02735; EC 3.4.25.1]
* 100964077: LOW QUALITY PROTEIN: proteasome subunit beta type-3-like [K02735; EC 3.4.25.1]
* PSMB2 (100953758): proteasome subunit beta type-2 [K02734; EC 3.4.25.1]
* PSMB5 (100960749): proteasome subunit beta type-5 [K02737; EC 3.4.25.1]
* PSMB1 (100959032): proteasome subunit beta type-1 [K02732; EC 3.4.25.1]
* PSMB4 (100942655): proteasome subunit beta type-4 [K02736; EC 3.4.25.1]
* PSMB9 (100958380): proteasome subunit beta type-9 [K02741; EC 3.4.25.1]
* PSMB10 (100942240): proteasome subunit beta type-10 [K02733; EC 3.4.25.1]
* PSMB8 (100958703): proteasome subunit beta type-8 [K02740; EC 3.4.25.1]
* PSMB11 (100961072): proteasome subunit beta type-11 [K11598; EC 3.4.25.1]
* IFNG (100945607): interferon gamma [K04687]
* PSMF1 (100951006): proteasome inhibitor PI31 subunit [K06700]
* POMP (100945928): proteasome maturation protein [K11599]

Related pathways:
* Ubiquitin mediated proteolysis
